LPS lipid A biosynthesis in Listeria monocytogenes 10403S

Class: Bacterial outer membrane biogenesis. Proteins placed by automatic annotation (unreviewed entries).

Member: glucosamine-1-phosphate N-acetyltransferase (EC 2.3.1.157); UDP-N-acetylglucosamine diphosphorylase (EC 2.7.7.23). Genes: glmU (LMRG_02620, A0A0H3G985)
  alpha-D-glucosamine 1-phosphate + acetyl-CoA = N-acetyl-alpha-D-glucosamine 1-phosphate + CoA + H(+) [RHEA:13725]
  N-acetyl-alpha-D-glucosamine 1-phosphate + UTP + H(+) = UDP-N-acetyl-alpha-D-glucosamine + diphosphate [RHEA:13509]
